LCN1
Organism: Ovis aries

Receptors in cell-cell communication lists:
1. LMBR1L: listed by ConnectomeDB2025; inferred from the human pair; PMID 11287427